Photosystem I in Halotia branconii CENA392

Genome GCF_029953635.1 (Cyanobacteriota); 16 of 17 orthologous groups present.

- PsaA, Photosystem I reaction center subunit A1, PsaA (COG5701): QI031_RS02705 (WP_281483689.1, 752 aa)
- PsaB, Photosystem I reaction center subunit A2, PsaB (COG5702): QI031_RS02700 (WP_281483688.1, 743 aa)
- PsaD, Photosystem I reaction center subunit II, PsaD (COG5704): QI031_RS21645 (WP_281481693.1, 139 aa)
- PsaE, Photosystem I reaction center subunit IV, PsaE (COG5705): QI031_RS29315 (WP_281483059.1, 70 aa)
- PsaF, Photosystem I reaction center subunit III, PsaF (COG5706): QI031_RS10205 (WP_281485062.1, 164 aa)
- PsaI, Photosystem I reaction center subunit VIII, PsaI (COG5707): QI031_RS15320 (WP_281480536.1, 36 aa)
- PsaJ, Photosystem I reaction center subunit IX, PsaJ (COG5708): QI031_RS10210 (WP_281485063.1, 49 aa)
- PsaK, Photosystem I reaction center subunit X, PsaK (COG5709): QI031_RS08555 (WP_281484762.1, 84 aa), QI031_RS11365 (WP_281485265.1, 86 aa)
- PsaL, Photosystem I reaction center subunit XI, PsaL (COG5710): QI031_RS10215 (WP_281485064.1, 173 aa)
- PsaM, Photosystem I reaction center subunit XII, PsaM (COG5711): QI031_RS04540 (WP_281484024.1, 31 aa)
- Ycf4, Photosystem I assembly protein Ycf4 (COG5712): QI031_RS29050 (WP_281483009.1, 198 aa)
- Ycf3, Photosystem I assembly protein Ycf3, contains TPR repeats (COG5713): QI031_RS10855 (WP_281485175.1, 1148 aa), QI031_RS10995 (WP_281485200.1, 173 aa), QI031_RS20585 (WP_281481515.1, 422 aa), QI031_RS23435 (WP_281482008.1, 1324 aa), QI031_RS24430 (WP_281482191.1, 693 aa)
- Ycf37, Photosystem I assembly protein Ycf37, contains TPR repeats (COG5714): QI031_RS10460 (WP_281485103.1, 530 aa), QI031_RS14850 (WP_281485883.1, 732 aa), QI031_RS18230 (WP_281481075.1, 174 aa), QI031_RS23640 (WP_281482044.1, 220 aa), QI031_RS25400 (WP_281486118.1, 472 aa), QI031_RS29025 (WP_281483004.1, 736 aa)
- Ycf33, Photosystem I auxiliary component Ycf33, involved in cyclic electron transport (COG5715): QI031_RS17490 (WP_281480931.1, 68 aa)
- LHCA5, Photosystem I light harvesting complex protein, LHCA5/LHCA6/HLI5/Ycf17 family (COG5743): QI031_RS06700 (WP_281484415.1, 63 aa), QI031_RS07040 (WP_281484475.1, 71 aa), QI031_RS20140 (WP_281481430.1, 388 aa), QI031_RS21995 (WP_281481753.1, 59 aa), QI031_RS23475 (WP_281482016.1, 56 aa), QI031_RS26420 (WP_281482547.1, 67 aa), QI031_RS26425 (WP_281482548.1, 67 aa), QI031_RS30680 (WP_281486365.1, 70 aa)
- PsaX, Photosystem I protein PsaX (COG5745): QI031_RS09380 (WP_281484911.1, 45 aa)
Not found in this genome: PsaC (COG5703)
